1867263.3 (emmamglass/ProbioticsAndWomensHealth): alpha-Linolenic acid metabolism
Organism: Elizabethkingia occulta
3 reactions and 2 genes.
The model file names no subsystems; reactions are grouped by the subsystem or pathway that their identifiers have in BiGG, VMH, KEGG or MetaCyc, so a group may be only a fragment of its pathway.
The model names genes by KEGG entries, such as ego:BBD34_06670. These are probably homologs, not this organism's own genes.

reaction | equation | compartment | EC | gene rule | PMID
rxn07689 | (+)-7-Isojasmonic acid CoA + Acetyl-CoA ⇌ 3-Oxo-OPC4-CoA + CoA | cytosol | 2.3.1.16 | ego:BBD34_06670 or eao:BD94_2230 | -
rxn07681 | OPC6-CoA + Acetyl-CoA ⇌ 3-Oxo-OPC8-CoA + CoA | cytosol | 2.3.1.16 | ego:BBD34_06670 or eao:BD94_2230 | -
rxn07685 | OPC4-CoA + Acetyl-CoA ⇌ 3-Oxo-OPC6-CoA + CoA | cytosol | 2.3.1.16 | ego:BBD34_06670 or eao:BD94_2230 | -